ZNF354C: predicted functional interactions
Reactome functional interaction network. Organism: Homo sapiens.

- ZNF354C has a predicted functional interaction (classifier score) with INSM2 (0.89), LHX4 (0.91), SCRT1 (0.91), SNAI3 (0.89), SRY (0.93), VEZF1 (0.90), ZBTB37 (0.93), ZBTB48 (0.89), ZBTB49 (0.89), ZFP2 (0.88), ZFP82 (0.89), ZFY (0.89), ZIM3 (0.89), ZKSCAN8 (0.89), ZNF100 (0.89), ZNF132 (0.89), ZNF14 (0.89), ZNF142 (0.91), ZNF154 (0.89), ZNF157 (0.89), ZNF17 (0.89), ZNF175 (0.89), ZNF181 (0.89), ZNF182 (0.89), ZNF2 (0.89), ZNF213 (0.89), ZNF221 (0.89), ZNF225 (0.89), ZNF229 (0.90), ZNF251 (0.88), ZNF28 (0.89), ZNF300 (0.89), ZNF322 (0.89), ZNF33A (0.90), ZNF347 (0.89), ZNF354A (0.90), ZNF354B (0.89), ZNF37A (0.91), ZNF382 (0.89), ZNF383 (0.88), ZNF396 (0.89), ZNF416 (0.89), ZNF417 (0.90), ZNF433 (0.88), ZNF44 (0.89), ZNF441 (0.89), ZNF442 (0.89), ZNF443 (0.89), ZNF449 (0.97), ZNF454 (0.89), ZNF461 (0.88), ZNF485 (0.89), ZNF486 (0.88), ZNF490 (0.89), ZNF491 (0.89), ZNF497 (0.89), ZNF510 (0.91), ZNF514 (0.89), ZNF517 (0.89), ZNF528 (0.89), ZNF534 (0.89), ZNF547 (0.89), ZNF548 (0.89), ZNF549 (0.90), ZNF554 (0.89), ZNF561 (0.89), ZNF563 (0.89), ZNF568 (0.89), ZNF57 (0.91), ZNF571 (0.89), ZNF575 (0.89), ZNF576 (0.89), ZNF577 (0.89), ZNF584 (0.89), ZNF585A (0.89), ZNF585B (0.89), ZNF597 (0.89), ZNF611 (0.90), ZNF615 (0.90), ZNF621 (0.91), ZNF629 (0.89), ZNF630 (0.89), ZNF653 (0.89), ZNF658 (0.89), ZNF681 (0.89), ZNF682 (0.89), ZNF683 (0.89), ZNF684 (0.89), ZNF687 (0.89), ZNF696 (0.89), ZNF700 (0.89), ZNF701 (0.89), ZNF708 (0.93), ZNF709 (0.88), ZNF713 (0.89), ZNF726 (0.89), ZNF75A (0.89), ZNF764 (0.89), ZNF766 (0.89), ZNF773 (0.89), ZNF791 (0.91), ZNF799 (0.89), ZNF80 (0.89), ZNF800 (0.90), ZNF808 (0.90), ZNF81 (0.89), ZNF823 (0.89), ZNF879 (0.93), ZNF891 (0.90), ZNF90 (0.89), ZNF92 (0.89), ZSCAN20 (0.89), ZSCAN25 (0.89), ZSCAN29 (0.90), ZSCAN4 (0.89), ZSCAN5A (0.89).